A KEGG organism pathway
Organism: Micrococcus porci (Prokaryotes > Bacteria > Actinomycetota > Micrococcus)
Derived from the reference map by orthology, which does not show that the pathway is active here.

Reaction sequence 1:
Step 1: D-Glucose 1-phosphate => dTDP-glucose. dTTP + D-Glucose 1-phosphate <=> Diphosphate + dTDP-glucose (R02328, EC 2.7.7.24). Catalysed by glucose-1-phosphate thymidylyltransferase: rfbA (KW076_11600).
Step 2: dTDP-glucose => dTDP-4-oxo-6-deoxy-D-glucose. dTDP-glucose <=> dTDP-4-oxo-6-deoxy-D-glucose + H2O (R06513, EC 4.2.1.46). Catalysed by dTDP-glucose 4,6-dehydratase: rfbB (KW076_11570).
Step 3: dTDP-4-oxo-6-deoxy-D-glucose <=> dTDP-4-dehydro-beta-L-rhamnose (R06514, EC 5.1.3.13). Catalysed by dTDP-4-dehydrorhamnose 3,5-epimerase/reductase: KW076_11565.
Step 4: dTDP-4-dehydro-beta-L-rhamnose => dTDP-L-rhamnose. dTDP-L-rhamnose + NADP+ <=> dTDP-4-dehydro-beta-L-rhamnose + NADPH + H+ (R02777, EC 1.1.1.133). Catalysed by dTDP-4-dehydrorhamnose 3,5-epimerase/reductase: KW076_11565.

Reaction sequence 2:
Step 1: UDP-N-acetyl-alpha-D-glucosamine <=> UDP-N-acetyl-D-mannosamine (R00420, EC 5.1.3.14). Catalysed by UDP-N-acetylglucosamine 2-epimerase (non-hydrolysing): wecB (KW076_09765).
Step 2: UDP-N-acetyl-D-mannosamine => UDP-N-acetyl-D-mannosaminouronate. UDP-N-acetyl-D-mannosamine + 2 NAD+ + H2O <=> UDP-N-acetyl-D-mannosaminouronate + 2 NADH + 2 H+ (R03317, EC 1.1.1.336). Catalysed by UDP-N-acetyl-D-mannosaminuronic acid dehydrogenase: wecC (KW076_09780).

Further reactions:
- 5-N-Acetyl-7-N-(D-alanyl)-legionaminic acid => CMP-5-N-acetyl-7-N-(D-alanyl)-legionaminic acid. 5-N-Acetyl-7-N-(D-alanyl)-legionaminic acid + CTP <=> CMP-5-N-acetyl-7-N-(D-alanyl)-legionaminic acid + Diphosphate (R12562, EC 2.7.7.-). Catalysed by 5-N-acetyl-7-N-(D-alanyl)-legionaminic acid cytidylyltransferase: KW076_11650.
- UDP-glucose => UDP-glucuronate. UDP-glucose + H2O + 2 NAD+ <=> UDP-glucuronate + 2 NADH + 2 H+ (R00286, EC 1.1.1.22). Catalysed by UDPglucose 6-dehydrogenase: KW076_09895.
- D-Mannose 1-phosphate <=> GDP-mannose. GTP + D-Mannose 1-phosphate <=> Diphosphate + GDP-mannose (R00885, EC 2.7.7.13). Catalysed by mannose-1-phosphate guanylyltransferase: KW076_11975.
- D-Glucose 1-phosphate <=> UDP-glucose. UTP + D-Glucose 1-phosphate <=> Diphosphate + UDP-glucose (R00289, EC 2.7.7.9). Catalysed by UTP--glucose-1-phosphate uridylyltransferase: galU (KW076_09820).
- N-Acetyl-alpha-D-glucosamine 1-phosphate => UDP-N-acetyl-alpha-D-glucosamine. UTP + N-Acetyl-alpha-D-glucosamine 1-phosphate <=> Diphosphate + UDP-N-acetyl-alpha-D-glucosamine (R00416, EC 2.7.7.23). Catalysed by bifunctional UDP-N-acetylglucosamine pyrophosphorylase / glucosamine-1-phosphate N-acetyltransferase: glmU (KW076_11685).

Other genes on the map:
- galE (KW076_05650): UDP-glucose 4-epimerase GalE [K01784; EC 5.1.3.2]
- manA (KW076_11800): mannose-6-phosphate isomerase, class I [K01809; EC 5.3.1.8]
- KW076_00155: phosphomannomutase/phosphoglucomutase [K01840; EC 5.4.2.8]
- KW076_11480: phospho-sugar mutase [K01840; EC 5.4.2.8]

This pathway is O-Antigen nucleotide sugar biosynthesis - Micrococcus porci.
KEGG pathway mpor00541
Class: Metabolism > Glycan biosynthesis and metabolism

Modules complete in this genome:
- dTDP-L-Rha biosynthesis, Glc-1P => dTDP-L-Rha (M00793)
- UDP-ManNAcA biosynthesis, UDP-GlcNAc => UDP-ManNAcA (M01014)
